L-arabinose degradation via L-ribulose in Plantibacter flavus

Class: Carbohydrate degradation. Proteins placed by automatic annotation (unreviewed entries).

Sub-pathway: D-xylulose 5-phosphate from L-arabinose (bacterial route)
Step 1 of 3: L-arabinose isomerase (EC 5.3.1.4). Genes: araA (EDD42_2860, A0A1S7BBX2)
  beta-L-arabinopyranose = L-ribulose [RHEA:14821]
Step 2 of 3: ribulokinase (EC 2.7.1.16). Genes: araB (EDD42_2862, A0A3N2C5K8)
  D-ribulose + ATP = D-ribulose 5-phosphate + ADP + H(+) [RHEA:17601]
  L-ribulose + ATP = L-ribulose 5-phosphate + ADP + H(+) [RHEA:22072]
